MapMan bin: Vesicle trafficking > post-Golgi trafficking > target membrane fusion > membrane fusion complexes > Qb-type SNARE components
Species: Zostera marina
Database: MapMan bin assignment (PLAZA 5.0)
Identifier: 22.3.5.1.2
Parent bin: Vesicle trafficking > post-Golgi trafficking > target membrane fusion > membrane fusion complexes
Child terms with annotated genes: Vesicle trafficking > post-Golgi trafficking > target membrane fusion > membrane fusion complexes > Qb-type SNARE components > VTI-group component (2); Vesicle trafficking > post-Golgi trafficking > target membrane fusion > membrane fusion complexes > Qb-type SNARE components > membrin-group component (1); Vesicle trafficking > post-Golgi trafficking > target membrane fusion > membrane fusion complexes > Qb-type SNARE components > GOS-group component (2); Vesicle trafficking > post-Golgi trafficking > target membrane fusion > membrane fusion complexes > Qb-type SNARE components > NPSN-group component (3); Vesicle trafficking > post-Golgi trafficking > target membrane fusion > membrane fusion complexes > Qb-type SNARE components > Sec20-group component (1)

Vesicle trafficking > post-Golgi trafficking > target membrane fusion > membrane fusion complexes > Qb-type SNARE components > VTI-group component (2):
Zosma02g19300, Zosma06g22910

Vesicle trafficking > post-Golgi trafficking > target membrane fusion > membrane fusion complexes > Qb-type SNARE components > membrin-group component (1):
Zosma05g33010

Vesicle trafficking > post-Golgi trafficking > target membrane fusion > membrane fusion complexes > Qb-type SNARE components > GOS-group component (2):
Zosma03g03850, Zosma06g02990

Vesicle trafficking > post-Golgi trafficking > target membrane fusion > membrane fusion complexes > Qb-type SNARE components > NPSN-group component (3):
- Zosma04g26720
- Zosma04g01810
- Zosma05g01730

Vesicle trafficking > post-Golgi trafficking > target membrane fusion > membrane fusion complexes > Qb-type SNARE components > Sec20-group component (1):
- Zosma04g09130
